# Folate biosynthesis - Methylocella tundrae
KEGG pathway mtun00790
Organism: Methylocella tundrae (Prokaryotes > Bacteria > Alphaproteobacteria > Methylocella)
Genes are placed on KEGG's reference pathway by orthology. The organism may not use every step.
Class: Metabolism > Metabolism of cofactors and vitamins

PreQ1 biosynthesis, GTP => 7-Aminomethyl-7-deazaguanine (module M00988, complete in this genome):
(1) GTP => Formamidopyrimidine nucleoside triphosphate. GTP + H2O <=> Formamidopyrimidine nucleoside triphosphate (R00428, EC 3.5.4.16). Catalysed by GTP cyclohydrolase IA: folE (MTUNDRAET4_0496), folE (MTUNDRAET4_4189).
(2) Formamidopyrimidine nucleoside triphosphate => 2,5-Diaminopyrimidine nucleoside triphosphate. Formamidopyrimidine nucleoside triphosphate + H2O <=> 2,5-Diaminopyrimidine nucleoside triphosphate + Formate (R05046, EC 3.5.4.16). Catalysed by GTP cyclohydrolase IA: folE.
(3) 2,5-Diaminopyrimidine nucleoside triphosphate <=> 2,5-Diamino-6-(5'-triphosphoryl-3',4'-trihydroxy-2'-oxopentyl)-amino-4-oxopyrimidine (R05048, EC 3.5.4.16). Catalysed by GTP cyclohydrolase IA: folE.
(4) 2,5-Diamino-6-(5'-triphosphoryl-3',4'-trihydroxy-2'-oxopentyl)-amino-4-oxopyrimidine => 7,8-Dihydroneopterin 3'-triphosphate. 7,8-Dihydroneopterin 3'-triphosphate + H2O <=> 2,5-Diamino-6-(5'-triphosphoryl-3',4'-trihydroxy-2'-oxopentyl)-amino-4-oxopyrimidine (R04639, EC 3.5.4.16). Catalysed by GTP cyclohydrolase IA: folE.
(5) 7,8-Dihydroneopterin 3'-triphosphate => 6-Carboxy-5,6,7,8-tetrahydropterin. 7,8-Dihydroneopterin 3'-triphosphate + H2O <=> 6-Carboxy-5,6,7,8-tetrahydropterin + Acetaldehyde + Triphosphate (R09959, EC 4.1.2.50). Catalysed by 6-pyruvoyltetrahydropterin/6-carboxytetrahydropterin synthase: ygcM (MTUNDRAET4_2149).
(6) 6-Carboxy-5,6,7,8-tetrahydropterin => 7-Carboxy-7-carbaguanine. 6-Carboxy-5,6,7,8-tetrahydropterin <=> 7-Carboxy-7-carbaguanine + Ammonia (R10002, EC 4.3.99.3). Catalysed by 7-carboxy-7-deazaguanine synthase: queE (MTUNDRAET4_2150).
(7) 7-Carboxy-7-carbaguanine => 7-Cyano-7-carbaguanine. 2 ATP + Ammonia + 7-Carboxy-7-carbaguanine <=> 2 AMP + 2 Diphosphate + 7-Cyano-7-carbaguanine (R09978, EC 6.3.4.20). Catalysed by 7-cyano-7-deazaguanine synthase: queC (MTUNDRAET4_0409).
(8) 7-Cyano-7-carbaguanine => 7-Aminomethyl-7-carbaguanine. 7-Aminomethyl-7-carbaguanine + 2 NADP+ <=> 7-Cyano-7-carbaguanine + 2 NADPH + 2 H+ (R07605, EC 1.7.1.13). Catalysed by 7-cyano-7-deazaguanine reductase: queF (MTUNDRAET4_1101).

Molybdenum cofactor biosynthesis, GTP => molybdenum cofactor (module M00880, complete in this genome):
(1) GTP => (8S)-3',8-Cyclo-7,8-dihydroguanosine 5'-triphosphate. GTP + S-Adenosyl-L-methionine + Reduced acceptor <=> (8S)-3',8-Cyclo-7,8-dihydroguanosine 5'-triphosphate + 5'-Deoxyadenosine + L-Methionine + Acceptor (R09394, EC 4.1.99.22). Catalysed by GTP 3',8-cyclase: moaA (MTUNDRAET4_0768).
(2) (8S)-3',8-Cyclo-7,8-dihydroguanosine 5'-triphosphate => Precursor Z. (8S)-3',8-Cyclo-7,8-dihydroguanosine 5'-triphosphate + H2O <=> Precursor Z + Diphosphate (R11372, EC 4.6.1.17). Catalysed by cyclic pyranopterin monophosphate synthase: moaC (MTUNDRAET4_1090).
(3) Precursor Z => Molybdopterin. Precursor Z + 2 Thiocarboxy-[sulfur-carrier protein] <=> Molybdopterin + 2 Sulfur-carrier protein (R09395, EC 2.8.1.12). Catalysed by molybdopterin synthase catalytic subunit: moaE (MTUNDRAET4_2199).
(4) Molybdopterin => Adenylated molybdopterin. ATP + Molybdopterin <=> Diphosphate + Adenylated molybdopterin (R09726, EC 2.7.7.75). Catalysed by molybdopterin adenylyltransferase: mog (MTUNDRAET4_2273).
(5) Adenylated molybdopterin => Molybdoenzyme molybdenum cofactor. Adenylated molybdopterin + Molybdate <=> Molybdoenzyme molybdenum cofactor + AMP + H2O (R09735, EC 2.10.1.1). Catalysed by molybdopterin molybdotransferase: MTUNDRAET4_0970, MTUNDRAET4_1089.

Tetrahydrofolate biosynthesis, GTP => THF (module M00126, partly present):
(1) GTP => Formamidopyrimidine nucleoside triphosphate. Reaction R00428 (folE), as in step 1 of module M00988.
(2) Formamidopyrimidine nucleoside triphosphate => 2,5-Diaminopyrimidine nucleoside triphosphate. Reaction R05046 (folE), as in step 2 of module M00988.
(3) 2,5-Diaminopyrimidine nucleoside triphosphate => 2,5-Diamino-6-(5'-triphosphoryl-3',4'-trihydroxy-2'-oxopentyl)-amino-4-oxopyrimidine. Reaction R05048 (folE), as in step 3 of module M00988.
(4) 2,5-Diamino-6-(5'-triphosphoryl-3',4'-trihydroxy-2'-oxopentyl)-amino-4-oxopyrimidine => 7,8-Dihydroneopterin 3'-triphosphate. Reaction R04639 (folE), as in step 4 of module M00988.
(5) 7,8-Dihydroneopterin 3'-triphosphate => Dihydroneopterin phosphate. Reaction R04638. No gene is listed for this step.
(6) Dihydroneopterin phosphate => 7,8-Dihydroneopterin. Reaction R04621. No gene is listed for this step.
(7) 7,8-Dihydroneopterin => 6-(Hydroxymethyl)-7,8-dihydropterin. Reaction R03504. No gene is listed for this step.
(8) 6-(Hydroxymethyl)-7,8-dihydropterin => 6-Hydroxymethyl-7,8-dihydropterin diphosphate. ATP + 6-(Hydroxymethyl)-7,8-dihydropterin <=> AMP + 6-Hydroxymethyl-7,8-dihydropterin diphosphate (R03503, EC 2.7.6.3). Catalysed by 2-amino-4-hydroxy-6-hydroxymethyldihydropteridine diphosphokinase: MTUNDRAET4_3568.
(9) From the product of step 7: 6-(Hydroxymethyl)-7,8-dihydropterin => Dihydropteroate. 6-(Hydroxymethyl)-7,8-dihydropterin + 4-Aminobenzoate <=> Dihydropteroate + H2O (R03066, EC 2.5.1.15). Catalysed by dihydropteroate synthase: MTUNDRAET4_3567.
(10) From the product of step 8: 6-Hydroxymethyl-7,8-dihydropterin diphosphate => Dihydropteroate. 6-Hydroxymethyl-7,8-dihydropterin diphosphate + 4-Aminobenzoate <=> Diphosphate + Dihydropteroate (R03067, EC 2.5.1.15). Catalysed by dihydropteroate synthase: MTUNDRAET4_3567.
(11) Dihydropteroate => Dihydrofolate. ATP + Dihydropteroate + L-Glutamate <=> ADP + Orthophosphate + Dihydrofolate (R02237, EC 6.3.2.12, 6.3.2.17). Catalysed by dihydrofolate synthase / folylpolyglutamate synthase: MTUNDRAET4_2148.
(12) Dihydrofolate <=> Tetrahydrofolate. Tetrahydrofolate + NAD+ <=> Dihydrofolate + NADH + H+ (R00936, EC 1.5.1.3). Catalysed by dihydrofolate reductase: MTUNDRAET4_1191. Alternatively: Tetrahydrofolate + NADP+ <=> Dihydrofolate + NADPH + H+ (R00939, EC 1.5.1.3). Catalysed by dihydrofolate reductase: MTUNDRAET4_1191.

Further reactions:
  GTP => 2,5-Diamino-6-(5-phospho-D-ribosylamino)pyrimidin-4(3H)-one. GTP + 4 H2O <=> Formate + 2,5-Diamino-6-(5-phospho-D-ribosylamino)pyrimidin-4(3H)-one + 2 Orthophosphate (R00425, EC 3.5.4.25). Catalysed by 3,4-dihydroxy 2-butanone 4-phosphate synthase / GTP cyclohydrolase II: ribBA (MTUNDRAET4_4096).
  7,8-Dihydroneopterin 3'-triphosphate => 6-Pyruvoyltetrahydropterin. 7,8-Dihydroneopterin 3'-triphosphate <=> 6-Pyruvoyltetrahydropterin + Triphosphate (R04286, EC 4.2.3.12). Catalysed by 6-pyruvoyltetrahydropterin/6-carboxytetrahydropterin synthase: ygcM.
  Dihydrofolate <=> Folate. Dihydrofolate + NAD+ <=> Folate + NADH + H+ (R02235, EC 1.5.1.3). Catalysed by dihydrofolate reductase: MTUNDRAET4_1191.
  Folate => Tetrahydrofolate. Tetrahydrofolate + 2 NAD+ <=> Folate + 2 NADH + 2 H+ (R00937, EC 1.5.1.3). Catalysed by dihydrofolate reductase: MTUNDRAET4_1191.
  Tetrahydrofolate <=> THF-L-glutamate. ATP + Tetrahydrofolate + L-Glutamate <=> ADP + Orthophosphate + THF-L-glutamate (R00942, EC 6.3.2.17). Catalysed by dihydrofolate synthase / folylpolyglutamate synthase: MTUNDRAET4_2148.
  Folate => Tetrahydrofolate. Tetrahydrofolate + 2 NADP+ <=> Folate + 2 NADPH + 2 H+ (R00940, EC 1.5.1.3). Catalysed by dihydrofolate reductase: MTUNDRAET4_1191.
  Dihydrofolate <=> Folate. Dihydrofolate + NADP+ <=> Folate + NADPH + H+ (R02236, EC 1.5.1.3). Catalysed by dihydrofolate reductase: MTUNDRAET4_1191.
  4a-Hydroxytetrahydrobiopterin => Dihydrobiopterin. 4a-Hydroxytetrahydrobiopterin <=> Dihydrobiopterin + H2O (R04734, EC 4.2.1.96). Catalysed by 4a-hydroxytetrahydrobiopterin dehydratase: MTUNDRAET4_2741.
  7,8-Dihydrobiopterin => Tetrahydrobiopterin. Tetrahydrobiopterin + NADP+ <=> 7,8-Dihydrobiopterin + NADPH + H+ (R11765, EC 1.5.1.3). Catalysed by dihydrofolate reductase: MTUNDRAET4_1191.
  Molybdoenzyme molybdenum cofactor => Guanylyl molybdenum cofactor. Molybdoenzyme molybdenum cofactor + GTP <=> Guanylyl molybdenum cofactor + Diphosphate (R11581, EC 2.7.7.77). Catalysed by molybdenum cofactor guanylyltransferase: mobA (MTUNDRAET4_1435).
  Molybdoenzyme molybdenum cofactor => Cytidylyl molybdenum cofactor. Molybdoenzyme molybdenum cofactor + CTP <=> Cytidylyl molybdenum cofactor + Diphosphate (R11582, EC 2.7.7.76). Catalysed by molybdenum cofactor cytidylyltransferase: MTUNDRAET4_1263, MTUNDRAET4_1264.
  Chorismate => 4-Amino-4-deoxychorismate. Chorismate + L-Glutamine <=> 4-Amino-4-deoxychorismate + L-Glutamate (R01716, EC 2.6.1.85). Catalysed by para-aminobenzoate synthetase component II: pabA (MTUNDRAET4_2733); para-aminobenzoate synthetase component I: pabB (MTUNDRAET4_2734).
  7,8-Dihydromethanopterin => 5,6,7,8-Tetrahydromethanopterin. 5,6,7,8-Tetrahydromethanopterin + NADP+ <=> 7,8-Dihydromethanopterin + H+ + NADPH (R03388, EC 1.5.1.47). Catalysed by dihydromethanopterin reductase: dmrA (MTUNDRAET4_2815).
  5,6,7,8-Tetrahydromethanopterin => Tetrahydrosarcinapterin. ATP + 5,6,7,8-Tetrahydromethanopterin + L-Glutamate <=> ADP + Orthophosphate + Tetrahydrosarcinapterin (R09594, EC 6.3.2.33). Catalysed by tetrahydromethanopterin:alpha-L-glutamate ligase: MTUNDRAET4_2724.
  5-Phospho-alpha-D-ribose 1-diphosphate + 4-Hydroxybenzoate => 4-(beta-D-Ribofuranosyl)phenol 5'-phosphate. 5-Phospho-alpha-D-ribose 1-diphosphate + 4-Hydroxybenzoate <=> 4-(beta-D-Ribofuranosyl)phenol 5'-phosphate + CO2 + Diphosphate (R11102, EC 2.4.2.54). Catalysed by beta-ribofuranosylaminobenzene 5'-phosphate synthase: MTUNDRAET4_2720.
  THF-polyglutamate <=> THF-polyglutamate. ATP + THF-polyglutamate(n) + L-Glutamate <=> ADP + Orthophosphate + THF-polyglutamate(n+1) (R04241, EC 6.3.2.17). Catalysed by dihydrofolate synthase / folylpolyglutamate synthase: MTUNDRAET4_2148.

Modules complete in this genome:
  Molybdenum cofactor biosynthesis, GTP => molybdenum cofactor (M00880)
  PreQ1 biosynthesis, GTP => 7-Aminomethyl-7-deazaguanine (M00988)
